Valine, leucine and isoleucine degradation in Cellulophaga lytica DSM 7489
Subsystem of EMBL GEMs Cellulophaga lytica DSM 7489, a genome-scale metabolic model of Cellulophaga lytica DSM 7489. It holds 5 reactions and 2 genes.
The model file names no subsystems; reactions are grouped by the subsystem or pathway that their identifiers have in BiGG, VMH, KEGG or MetaCyc, so a group may be only a fragment of its pathway.

1. 3-hydroxyacyl-CoA dehydratase (3-hydroxyisobutyryl-CoA) (mitochondria) (ECOAH12), EC 4.2.1.17
   H2O + 2-Methylprop-2-enoyl-CoA → (S)-3-Hydroxyisobutyryl-CoA  (cytosol)

2. 2 Methylprop 2 enoyl CoA  2 Methylbut 2 enoyl CoA (ECOAH9ir), EC 4.2.1.17
   H2O + Trans-2-Methylbut-2-enoyl-CoA ⇌ (S)-3-Hydroxy-2-methylbutyryl-CoA  (cytosol)

3. 3 hydroxyacyl CoA dehydrogenase  2 Methylacetoacetyl CoA (HACD9), EC 1.1.1.35
   NAD+ + (S)-3-Hydroxy-2-methylbutyryl-CoA ⇌ H+ + NADH + 2-Methyl-3-acetoacetyl-CoA  (cytosol)
   Genes: CELLY_RS12810 [WP_013622105_1]

4. 2-Methylacetyl-CoA thiolase (MACCOAT), EC 2.3.1.9
   CoA + 2-Methyl-3-acetoacetyl-CoA → Acetyl-CoA + Propanoyl-CoA  (cytosol)
   Genes: CELLY_RS12805 [WP_013622104_1]

5. 2-oxoisovalerate dehydrogenase (acylating; 3-methyl-2-oxopentanoate) (OIVD3), EC 1.2.1.25
   (S)-3-Methyl-2-oxopentanoate + CoA + NAD+ → CO2 + NADH + 2-Methylbutanoyl-CoA  (cytosol)

Genes: CELLY_RS12810, CELLY_RS12805